D-glycero-D-manno-heptose 7-phosphate biosynthesis in Pseudomonas kairouanensis

Class: Carbohydrate biosynthesis. Proteins placed by automatic annotation (unreviewed entries).

Sub-pathway: D-glycero-alpha-D-manno-heptose 7-phosphate and D-glycero-beta-D-manno-heptose 7-phosphate from sedoheptulose 7-phosphate
Step 1 of 1: D-sedoheptulose-7-phosphate isomerase (EC 5.3.1.28). Genes: gmhA (DYL59_00940, A0A4Z0B2B1)
  2 D-sedoheptulose 7-phosphate = D-glycero-alpha-D-manno-heptose 7-phosphate + D-glycero-beta-D-manno-heptose 7-phosphate [RHEA:27489]
